phaeogem Halopteris paniculata: cholesterol biosynthesis II (via 24,25-dihydrolanosterol)
Organism: Halopteris paniculata
4 reactions and 7 genes.

1. 5alpha-cholest-7-en-3beta-ol, NADH:oxygen 5-oxidoreductase (1.14.21.6-RXN)
   2 a ferrocytochrome b5 + dioxygen + 2 H+ + lathosterol → 7-dehydrocholesterol + 2 a ferricytochrome b5 + 2 H2O  (cytosol)
   Genes: (H_paniculata_contig22956_6151_1) or (H_paniculata_contig892_16797_1)

2. Cholesterol:NADP+ delta7-oxidoreductase (RXN66-323)
   7-dehydrocholesterol + NADPH + H+ → cholesterol + NADP+  (cytosol)
   Genes: (H_paniculata_contig25_6805_1) or (H_paniculata_contig104_270_1)

3. 24,25-dihydrolanosterol 14-demethylase (RXN-13707)
   24,25-dihydrolanosterol + 3 dioxygen + 3 a reduced [NADPH-hemoprotein reductase] → 4,4-dimethyl-5-α-cholesta-8,14-dien-3-β-ol + formate + 4 H2O + 3 an oxidized [NADPH-hemoprotein reductase] + H+  (cytosol)
   Genes: H_paniculata_contig962_17318_1

4. RXN66-14
   H+ + 4,4-dimethyl-5-α-cholesta-8,14-dien-3-β-ol + NADPH → 4,4-dimethyl-5α-cholesta-8-en-3β-ol + NADP+  (cytosol)
   Genes: (H_paniculata_contig3196_8602_1) or (H_paniculata_contig12_1272_1)

Genes: H_paniculata_contig22956_6151_1, H_paniculata_contig892_16797_1, H_paniculata_contig962_17318_1, H_paniculata_contig3196_8602_1, H_paniculata_contig12_1272_1, H_paniculata_contig25_6805_1, H_paniculata_contig104_270_1